MapMan bin: Protein biosynthesis > translation elongation > eEF2 mRNA-translocation factor activity
Species: Cucumis sativus
Database: MapMan bin assignment (MapMan store resource 536)
Identifier: 17.4.2
Parent bin: Protein biosynthesis > translation elongation
Child terms with annotated genes: Protein biosynthesis > translation elongation > eEF2 mRNA-translocation factor activity > mRNA-translocation factor (eEF2) (3); Protein biosynthesis > translation elongation > eEF2 mRNA-translocation factor activity > regulatory eEF2 diphthamide-modification (9)

Protein biosynthesis > translation elongation > eEF2 mRNA-translocation factor activity > mRNA-translocation factor (eEF2) (3):
csav3_6g015730, csav3_6g013750, csav3_6g015750

Protein biosynthesis > translation elongation > eEF2 mRNA-translocation factor activity > regulatory eEF2 diphthamide-modification (9):
- csav3_4g002830
- csav3_1g001440
- csav3_2g014260
- csav3_3g038120
- csav3_2g028050
- csav3_7g006110
- csav3_2g029420
- csav3_2g009810
- csav3_6g038610
